Organism: Chenopodium quinoa
Source: MapMan bin assignment (MapMan store resource 546)

Genes assigned to this bin (2):
- aur62039496-ra
- aur62041803-ra

MapMan bin: Protein modification > phosphorylation > protein aspartate phosphatase superfamily > FCP phosphatase families > subcluster D phosphatase
Identifier: 18.4.26.1.2
Parent bin: Protein modification > phosphorylation > protein aspartate phosphatase superfamily > FCP phosphatase families
